Organism: Litchfieldella anticariensis FP35 = DSM 16096. Proteins placed by automatic annotation (unreviewed entries).

Sub-pathway: chorismate from D-erythrose 4-phosphate and phosphoenolpyruvate
Step 1 of 7: 3-deoxy-7-phosphoheptulonate synthase (EC 2.5.1.54). Genes: L861_21100 (S2KHW6), L861_01030 (S2KPC4)
  D-erythrose 4-phosphate + phosphoenolpyruvate + H2O = 7-phospho-2-dehydro-3-deoxy-D-arabino-heptonate + phosphate [RHEA:14717]
Step 2 of 7: 3-dehydroquinate synthase (EC 4.2.3.4). Genes: aroB (L861_20955, S2KMJ3)
  7-phospho-2-dehydro-3-deoxy-D-arabino-heptonate = 3-dehydroquinate + phosphate [RHEA:21968]
Step 3 of 7: 3-dehydroquinate dehydratase (EC 4.2.1.10). Genes: aroQ (L861_23810, S2KLN1)
  3-dehydroquinate = 3-dehydroshikimate + H2O [RHEA:21096]
Step 4 of 7: shikimate dehydrogenase (NADP(+)) (EC 1.1.1.25). Genes: aroE (L861_20015, S2L2M7)
  shikimate + NADP(+) = 3-dehydroshikimate + NADPH + H(+) [RHEA:17737]
Step 5 of 7: shikimate kinase (EC 2.7.1.71). Genes: aroK (L861_20960, S2L206)
  shikimate + ATP = 3-phosphoshikimate + ADP + H(+) [RHEA:13121]
Step 6 of 7: 3-phosphoshikimate 1-carboxyvinyltransferase (EC 2.5.1.19). Genes: aroA (L861_18135, S2KSI9)
  3-phosphoshikimate + phosphoenolpyruvate = 5-O-(1-carboxyvinyl)-3-phosphoshikimate + phosphate [RHEA:21256]
Step 7 of 7: chorismate synthase (EC 4.2.3.5). Genes: aroC (L861_15410, S2KZX3)
  5-O-(1-carboxyvinyl)-3-phosphoshikimate = chorismate + phosphate [RHEA:21020]

Pathway: chorismate biosynthesis (metabolic intermediate biosynthesis) in Litchfieldella anticariensis FP35 = DSM 16096.
